Urea degradation in Ureibacillus manganicus DSM 26584

Class: Nitrogen metabolism. Proteins placed by automatic annotation (unreviewed entries).

Sub-pathway: CO(2) and NH(3) from urea (urease route)
Step 1 of 1: urease (EC 3.5.1.5). Genes: ureC (CD29_04005, A0A0A3I4H0), ureA (CD29_04015, A0A0A3IA73), ureB (CD29_04010, A0A0A3IY00)
  urea + 2 H2O + H(+) = hydrogencarbonate + 2 NH4(+) [RHEA:20557]
